A KEGG organism pathway
Organism: Pseudomonas mandelii (Prokaryotes > Bacteria > other Gammaproteobacteria > Pseudomonas)
Derived from the reference map by orthology, which does not show that the pathway is active here.

Reactions:
- 5-Carboxy-2-pentenoyl-CoA => (3S)-3-Hydroxyadipyl-CoA. 5-Carboxy-2-pentenoyl-CoA + H2O <=> (3S)-3-Hydroxyadipyl-CoA (R06942, EC 4.2.1.17). Catalysed by enoyl-CoA hydratase: OU5_0531; 3-hydroxyacyl-CoA dehydrogenase / enoyl-CoA hydratase / 3-hydroxybutyryl-CoA epimerase: OU5_5360; 3-hydroxyacyl-CoA dehydrogenase / enoyl-CoA hydratase / 3-hydroxybutyryl-CoA epimerase / enoyl-CoA isomerase: fadB (OU5_5470).
- (3S)-3-Hydroxyadipyl-CoA => 3-Oxoadipyl-CoA. (3S)-3-Hydroxyadipyl-CoA + NAD+ <=> 3-Oxoadipyl-CoA + NADH + H+ (R06941, EC 1.1.1.35). Catalysed by 3-hydroxyacyl-CoA dehydrogenase / enoyl-CoA hydratase / 3-hydroxybutyryl-CoA epimerase: OU5_5360; 3-hydroxyacyl-CoA dehydrogenase / enoyl-CoA hydratase / 3-hydroxybutyryl-CoA epimerase / enoyl-CoA isomerase: fadB.
- Cyclohexyl isocyanide => N-Cyclohexylformamide. N-Cyclohexylformamide <=> Cyclohexyl isocyanide + H2O (R05771, EC 4.2.1.103). Catalysed by cyclohexyl-isocyanide hydratase: OU5_1432.

This pathway is Caprolactam degradation - Pseudomonas mandelii.
KEGG pathway pman00930
Class: Metabolism > Xenobiotics biodegradation and metabolism
